Glycosylphosphatidylinositol-anchor biosynthesis in Chelonoidis abingdonii

Class: Glycolipid biosynthesis. Proteins placed by automatic annotation (unreviewed entries).

Member: N-acetylglucosaminylphosphatidylinositol deacetylase (EC 3.5.1.89). Genes: PIGL (A0A8C0QQF7)
  a 6-(N-acetyl-alpha-D-glucosaminyl)-1-(1,2-diacyl-sn-glycero-3-phospho)-1D-myo-inositol + H2O = a 6-(alpha-D-glucosaminyl)-1-(1,2-diacyl-sn-glycero-3-phospho)-1D-myo-inositol + acetate [RHEA:11660]
Member: phosphatidylinositol N-acetylglucosaminyltransferase (EC 2.4.1.198). Genes: PIGA (A0A8C0J299)
  a 1,2-diacyl-sn-glycero-3-phospho-(1D-myo-inositol) + UDP-N-acetyl-alpha-D-glucosamine = a 6-(N-acetyl-alpha-D-glucosaminyl)-1-(1,2-diacyl-sn-glycero-3-phospho)-1D-myo-inositol + UDP + H(+) [RHEA:14789]
Other members. Genes: PIGM (A0A8C0FYS8), PIGU (A0A8C0FYW2), PIGO (A0A8C0GGW2), ENSCABG00000007575.1 (A0A8C0GM54), PIGS (A0A8C0GPK5), PIGK (A0A8C0GQQ6), PIGV (A0A8C0GW20), PIGW (A0A8C0IN65), PIGG (A0A8C0IYQ6), PIGX (A0A8C0IZA4), PIGA (A0A8C0J2Y4), PIGC (A0A8C0J6D0), ENSCABG00000020607.1 (A0A8C0J860), PIGP (A0A8C0J980), PIGH (A0A8C0QHS3), PIGF (A0A8C0QKM6)
